Pantothenate and CoA biosynthesis - Aphidius gifuensis
KEGG pathway agif00770
Organism: Aphidius gifuensis (Eukaryotes > Animals > Insects > Hymenoptera)
Projected from a reference pathway through KEGG orthologs, so not all of it need apply to this organism.
Class: Metabolism > Metabolism of cofactors and vitamins

## Coenzyme A biosynthesis, pantothenate => CoA (module M00120, complete in this genome)
1) Pantothenate => D-4'-Phosphopantothenate. ATP + Pantothenate <=> ADP + D-4'-Phosphopantothenate (R03018, EC 2.7.1.33). Catalysed by type II pantothenate kinase: fbl (122850145).
2) D-4'-Phosphopantothenate => (R)-4'-Phosphopantothenoyl-L-cysteine. ATP + D-4'-Phosphopantothenate + L-Cysteine <=> AMP + Diphosphate + (R)-4'-Phosphopantothenoyl-L-cysteine (R04230, EC 6.3.2.51). Catalysed by phosphopantothenate---cysteine ligase (ATP): Ppcs (122854346).
3) (R)-4'-Phosphopantothenoyl-L-cysteine => Pantetheine 4'-phosphate. (R)-4'-Phosphopantothenoyl-L-cysteine <=> Pantetheine 4'-phosphate + CO2 (R03269, EC 4.1.1.36). Catalysed by phosphopantothenoylcysteine decarboxylase: Ppcdc (122857137).
4) Pantetheine 4'-phosphate <=> Dephospho-CoA. ATP + Pantetheine 4'-phosphate <=> Diphosphate + Dephospho-CoA (R03035, EC 2.7.7.3). Catalysed by phosphopantetheine adenylyltransferase / dephospho-CoA kinase: Ppat-Dpck (122848911).
5) Dephospho-CoA => CoA. ATP + Dephospho-CoA <=> ADP + CoA (R00130, EC 2.7.1.24). Catalysed by phosphopantetheine adenylyltransferase / dephospho-CoA kinase: Ppat-Dpck.

## Pyrimidine degradation, uracil => beta-alanine, thymine => 3-aminoisobutanoate (module M00046, complete in this genome)
1) Uracil <=> 5,6-Dihydrouracil. 5,6-Dihydrouracil + NADP+ <=> Uracil + NADPH + H+ (R00978, EC 1.3.1.2). Catalysed by dihydropyrimidine dehydrogenase (NADP+): su(r) (122852998).
2) 5,6-Dihydrouracil => 3-Ureidopropionate. 5,6-Dihydrouracil + H2O <=> 3-Ureidopropionate (R02269, EC 3.5.2.2). Catalysed by dihydropyrimidinase: CRMP (122852928).
3) 3-Ureidopropionate => beta-Alanine. 3-Ureidopropionate + H2O <=> beta-Alanine + CO2 + Ammonia (R00905, EC 3.5.1.6). Catalysed by beta-ureidopropionase: pyd3 (122858871).
4) New starting compound: Thymine => (R)-5,6-Dihydrothymine. (R)-5,6-Dihydrothymine + NADP+ <=> Thymine + NADPH + H+ (R01415, EC 1.3.1.2). Catalysed by dihydropyrimidine dehydrogenase (NADP+): su(r).
5) (R)-5,6-Dihydrothymine => (R)-3-Ureidoisobutyrate. (R)-5,6-Dihydrothymine + H2O <=> (R)-3-Ureidoisobutyrate (R03055, EC 3.5.2.2). Catalysed by dihydropyrimidinase: CRMP.
6) (R)-3-Ureidoisobutyrate => (R)-3-Amino-2-methylpropanoate. (R)-3-Ureidoisobutyrate + H2O <=> (R)-3-Amino-2-methylpropanoate + CO2 + Ammonia (R04666, EC 3.5.1.6). Catalysed by beta-ureidopropionase: pyd3.

## Further reactions
- L-Valine <=> 3-Methyl-2-oxobutanoic acid. L-Valine + 2-Oxoglutarate <=> 3-Methyl-2-oxobutanoic acid + L-Glutamate (R01214, EC 2.6.1.42). Catalysed by branched-chain amino acid aminotransferase: Bcat (122855467).
- L-Aspartate => beta-Alanine. L-Aspartate <=> beta-Alanine + CO2 (R00489, EC 4.1.1.11). Catalysed by sulfinoalanine decarboxylase / aspartate 1-decarboxylase: 122849980, black (122851656).
- 3-Aminopropanal => beta-Alanine. 3-Aminopropanal + NAD+ + H2O <=> beta-Alanine + NADH + H+ (R00904, EC 1.2.1.3). Catalysed by aldehyde dehydrogenase (NAD+): 122855634, 122855635, Aldh (122859594).
- Pantetheine => Pantetheine 4'-phosphate. ATP + Pantetheine <=> ADP + Pantetheine 4'-phosphate (R02971, EC 2.7.1.33). Catalysed by type II pantothenate kinase: fbl.
- N-((R)-Pantothenoyl)-L-cysteine => (R)-4'-Phosphopantothenoyl-L-cysteine. ATP + N-((R)-Pantothenoyl)-L-cysteine <=> ADP + (R)-4'-Phosphopantothenoyl-L-cysteine (R04391, EC 2.7.1.33). Catalysed by type II pantothenate kinase: fbl.

## Modules complete in this genome
- Pyrimidine degradation, uracil => beta-alanine, thymine => 3-aminoisobutanoate (M00046)
- Coenzyme A biosynthesis, pantothenate => CoA (M00120)
